Protein biosynthesis > ribosome biogenesis > ribosome assembly > ribosomal protein arginine N-methyltransferase (PRMT3)
Arabidopsis thaliana, MapMan bin assignment (PLAZA 5.0)

Identifier: 17.1.4.1
Parent bin: Protein biosynthesis > ribosome biogenesis > ribosome assembly

Genes assigned to this bin (1):
- PRMT3 (protein arginine methyltransferase 3)
